# Inositol phosphate metabolism - Actinobacillus porcitonsillarum
KEGG pathway apor00562
Organism: Actinobacillus porcitonsillarum (Prokaryotes > Bacteria > other Gammaproteobacteria > Actinobacillus)
Derived from the reference map by orthology, which does not show that the pathway is active here.
Class: Metabolism > Carbohydrate metabolism

Reactions:
- 1D-myo-Inositol 3-phosphate => myo-Inositol. 1D-myo-Inositol 3-phosphate + H2O <=> myo-Inositol + Orthophosphate (R01187, EC 3.1.3.25). Catalysed by myo-inositol-1(or 4)-monophosphatase: DDU33_08910.
- Inositol 1-phosphate => myo-Inositol. Inositol 1-phosphate + H2O <=> myo-Inositol + Orthophosphate (R01185, EC 3.1.3.25). Catalysed by myo-inositol-1(or 4)-monophosphatase: DDU33_08910.
- Glycerone phosphate => D-Glyceraldehyde 3-phosphate. D-Glyceraldehyde 3-phosphate <=> Glycerone phosphate (R01015, EC 5.3.1.1). Catalysed by triosephosphate isomerase (TIM): DDU33_01200.
- myo-Inositol 4-phosphate => myo-Inositol. myo-Inositol 4-phosphate + H2O <=> myo-Inositol + Orthophosphate (R01186, EC 3.1.3.25). Catalysed by myo-inositol-1(or 4)-monophosphatase: DDU33_08910.
- scyllo-Inositol <=> 2,4,6/3,5-Pentahydroxycyclohexanone. scyllo-Inositol + NADP+ <=> 2,4,6/3,5-Pentahydroxycyclohexanone + NADPH + H+ (R09954, EC 1.1.1.-). Catalysed by scyllo-inositol 2-dehydrogenase (NADP+): DDU33_07000.
